Organism: Cloacibacillus porcorum. Proteins placed by automatic annotation (unreviewed entries).

Sub-pathway: L-methionine from S-methyl-5-thio-alpha-D-ribose 1-phosphate
Step 1 of 6: S-methyl-5-thioribose-1-phosphate isomerase (EC 5.3.1.23). Genes: mtnA (BED41_09675, A0A1B2I5R6)
  5-(methylsulfanyl)-alpha-D-ribose 1-phosphate = 5-(methylsulfanyl)-D-ribulose 1-phosphate [RHEA:19989]

Pathway: L-methionine biosynthesis via salvage pathway (amino-acid biosynthesis) in Cloacibacillus porcorum.
